Organism: Mus musculus (translated from human by orthology)

Regulation collected from pathway and interaction resources:
1. Binding partners, no direction known: Alas1 [InnateDB, IntAct; PMID 25416956, 21516116]; Ascc2 [HPRD, SPIKE; PMID 16169070]; Chchd2 [HINT, HuRI, IntAct; PMID 27499296, 33961781, 32296183]; Cpe [HPRD, SPIKE; PMID 16169070]; Pcna [HPRD, Lit-BM-17, SPIKE; PMID 12522211, 16189514]; Pold2 [HPRD, SPIKE; PMID 12522211, 16189514]; Poln [Lit-BM-17, SPIKE; PMID 20554254]; Selenbp1 [HPRD, SPIKE; PMID 16169070]; Selenbp2 [HPRD, SPIKE; PMID 16169070]

Target: Poldip2
Identifier: Q91VA6
Protein name: Polymerase delta-interacting protein 2